Taurine and hypotaurine metabolism - Azospira oryzae
KEGG pathway dsu00430
Organism: Azospira oryzae (Prokaryotes > Bacteria > Betaproteobacteria > Azospira)
Projected from a reference pathway through KEGG orthologs, so not all of it need apply to this organism.
Class: Metabolism > Metabolism of other amino acids

## Phosphate acetyltransferase-acetate kinase pathway, acetyl-CoA => acetate (module M00579, complete in this genome)
Step 1: Acetyl-CoA <=> Acetyl phosphate. Acetyl-CoA + Orthophosphate <=> CoA + Acetyl phosphate (R00230, EC 2.3.1.8). Catalysed by phosphate acetyltransferase: Dsui_3032.
Step 2: Acetyl phosphate <=> Acetate. ATP + Acetate <=> ADP + Acetyl phosphate (R00315, EC 2.7.2.1). Catalysed by acetate kinase: Dsui_3033.

## Further reactions
L-Alanine <=> Pyruvate. L-Alanine + NAD+ + H2O <=> Pyruvate + Ammonia + NADH + H+ (R00396, EC 1.4.1.1). Catalysed by alanine dehydrogenase: Dsui_2126.

## Modules complete in this genome
Phosphate acetyltransferase-acetate kinase pathway, acetyl-CoA => acetate (M00579)
